Lysine biosynthesis - Mergibacter septicus
KEGG pathway msep00300
Organism: Mergibacter septicus (Prokaryotes > Bacteria > other Gammaproteobacteria > Mergibacter)
Projected from a reference pathway through KEGG orthologs, so not all of it need apply to this organism.
Only part of this genome's gene assignments is listed here.
Class: Metabolism > Amino acid metabolism

Lysine biosynthesis, succinyl-DAP pathway, aspartate => lysine (module M00016, complete in this genome):
1) L-Aspartate => 4-Phospho-L-aspartate. ATP + L-Aspartate <=> ADP + 4-Phospho-L-aspartate (R00480, EC 2.7.2.4). Catalysed by aspartate kinase: CEP49_01890; bifunctional aspartokinase / homoserine dehydrogenase 1: CEP49_07195; bifunctional aspartokinase / homoserine dehydrogenase 2: metL (CEP49_03220).
2) 4-Phospho-L-aspartate => L-Aspartate 4-semialdehyde. L-Aspartate 4-semialdehyde + Orthophosphate + NADP+ <=> 4-Phospho-L-aspartate + NADPH + H+ (R02291, EC 1.2.1.11). Catalysed by aspartate-semialdehyde dehydrogenase: asd (CEP49_03995).
3) L-Aspartate 4-semialdehyde => (2S,4S)-4-Hydroxy-2,3,4,5-tetrahydrodipicolinate. L-Aspartate 4-semialdehyde + Pyruvate <=> (2S,4S)-4-Hydroxy-2,3,4,5-tetrahydrodipicolinate + H2O (R10147, EC 4.3.3.7). Catalysed by 4-hydroxy-tetrahydrodipicolinate synthase: CEP49_06550.
4) (2S,4S)-4-Hydroxy-2,3,4,5-tetrahydrodipicolinate => 2,3,4,5-Tetrahydrodipicolinate. 2,3,4,5-Tetrahydrodipicolinate + NAD+ + H2O <=> (2S,4S)-4-Hydroxy-2,3,4,5-tetrahydrodipicolinate + NADH + H+ (R04198, EC 1.17.1.8). Catalysed by 4-hydroxy-tetrahydrodipicolinate reductase: CEP49_03635. Alternatively: 2,3,4,5-Tetrahydrodipicolinate + NADP+ + H2O <=> (2S,4S)-4-Hydroxy-2,3,4,5-tetrahydrodipicolinate + NADPH + H+ (R04199, EC 1.17.1.8). Catalysed by 4-hydroxy-tetrahydrodipicolinate reductase: CEP49_03635.
5) 2,3,4,5-Tetrahydrodipicolinate => N-Succinyl-2-L-amino-6-oxoheptanedioate. Succinyl-CoA + 2,3,4,5-Tetrahydrodipicolinate + H2O <=> CoA + N-Succinyl-2-L-amino-6-oxoheptanedioate (R04365, EC 2.3.1.117). Catalysed by 2,3,4,5-tetrahydropyridine-2,6-dicarboxylate N-succinyltransferase: dapD (CEP49_02895).
6) N-Succinyl-2-L-amino-6-oxoheptanedioate <=> N-Succinyl-LL-2,6-diaminoheptanedioate. N-Succinyl-LL-2,6-diaminoheptanedioate + 2-Oxoglutarate <=> N-Succinyl-2-L-amino-6-oxoheptanedioate + L-Glutamate (R04475, EC 2.6.1.17). Catalysed by acetylornithine/N-succinyldiaminopimelate aminotransferase: CEP49_03340.
7) N-Succinyl-LL-2,6-diaminoheptanedioate => LL-2,6-Diaminoheptanedioate. N-Succinyl-LL-2,6-diaminoheptanedioate + H2O <=> Succinate + LL-2,6-Diaminoheptanedioate (R02734, EC 3.5.1.18). Catalysed by succinyl-diaminopimelate desuccinylase: dapE (CEP49_03045).
8) LL-2,6-Diaminoheptanedioate <=> meso-2,6-Diaminoheptanedioate (R02735, EC 5.1.1.7). Catalysed by diaminopimelate epimerase: CEP49_01060.
9) meso-2,6-Diaminoheptanedioate => L-Lysine. meso-2,6-Diaminoheptanedioate <=> L-Lysine + CO2 (R00451, EC 4.1.1.20). Catalysed by diaminopimelate decarboxylase: lysA (CEP49_05310).

Further reactions:
meso-2,6-Diaminoheptanedioate => UDP-N-acetylmuramoyl-L-alanyl-gamma-D-glutamyl-meso-2,6-diaminopimelate. ATP + UDP-N-acetylmuramoyl-L-alanyl-D-glutamate + meso-2,6-Diaminoheptanedioate <=> ADP + Orthophosphate + UDP-N-acetylmuramoyl-L-alanyl-gamma-D-glutamyl-meso-2,6-diaminopimelate (R02788, EC 6.3.2.13). Catalysed by UDP-N-acetylmuramoyl-L-alanyl-D-glutamate--2,6-diaminopimelate ligase: CEP49_08265.
UDP-N-acetylmuramoyl-L-alanyl-gamma-D-glutamyl-meso-2,6-diaminopimelate => UDP-N-acetylmuramoyl-L-alanyl-D-glutamyl-6-carboxy-L-lysyl-D-alanyl-D-alanine. ATP + UDP-N-acetylmuramoyl-L-alanyl-gamma-D-glutamyl-meso-2,6-diaminopimelate + D-Alanyl-D-alanine <=> ADP + Orthophosphate + UDP-N-acetylmuramoyl-L-alanyl-D-glutamyl-6-carboxy-L-lysyl-D-alanyl-D-alanine (R04617, EC 6.3.2.10). Catalysed by UDP-N-acetylmuramoyl-tripeptide--D-alanyl-D-alanine ligase: CEP49_08270.
L-Homoserine <=> L-Aspartate 4-semialdehyde. L-Homoserine + NAD+ <=> L-Aspartate 4-semialdehyde + NADH + H+ (R01773, EC 1.1.1.3). Catalysed by bifunctional aspartokinase / homoserine dehydrogenase 1: CEP49_07195; bifunctional aspartokinase / homoserine dehydrogenase 2: metL.
L-Homoserine <=> L-Aspartate 4-semialdehyde. L-Homoserine + NADP+ <=> L-Aspartate 4-semialdehyde + NADPH + H+ (R01775, EC 1.1.1.3). Catalysed by bifunctional aspartokinase / homoserine dehydrogenase 1: CEP49_07195; bifunctional aspartokinase / homoserine dehydrogenase 2: metL.

Modules complete in this genome:
Lysine biosynthesis, succinyl-DAP pathway, aspartate => lysine (M00016)
